A KEGG organism pathway
Organism: Schizosaccharomyces pombe (fission yeast) (Eukaryotes > Fungi > Ascomycetes > Schizosaccharomycetes)
Derived from the reference map by orthology, which does not show that the pathway is active here.

Reactions:
  Nicotinate D-ribonucleotide <=> Deamino-NAD+. ATP + Nicotinate D-ribonucleotide <=> Diphosphate + Deamino-NAD+ (R03005, EC 2.7.7.1, 2.7.7.18). Catalysed by nicotinamide mononucleotide adenylyltransferase: SPOM_SPAC806.06C (2543055); nicotinamide-nucleotide adenylyltransferase: SPOM_SPAC694.03 (2543057).
  Deamino-NAD+ => NAD+. ATP + Deamino-NAD+ + L-Glutamine + H2O <=> AMP + Diphosphate + NAD+ + L-Glutamate (R00257, EC 6.3.5.1). Catalysed by NAD+ synthase (glutamine-hydrolysing): qns1 (2539475).
  Succinate semialdehyde => Succinate. Succinate semialdehyde + NAD+ + H2O <=> Succinate + NADH + H+ (R00713, EC 1.2.1.16). Catalysed by succinate-semialdehyde dehydrogenase / glutarate-semialdehyde dehydrogenase: ssd1 (2543267), ssd2 (2541647).
  Succinate semialdehyde => Succinate. Succinate semialdehyde + NADP+ + H2O <=> Succinate + NADPH + H+ (R00714, EC 1.2.1.16, 1.2.1.79). Catalysed by succinate-semialdehyde dehydrogenase / glutarate-semialdehyde dehydrogenase: ssd1, ssd2.
  Nicotinate D-ribonucleotide <=> Nicotinate. Nicotinate D-ribonucleotide + Diphosphate + ADP + Orthophosphate <=> Nicotinate + 5-Phospho-alpha-D-ribose 1-diphosphate + ATP + H2O + H+ (R01724, EC 6.3.4.21). Catalysed by nicotinate phosphoribosyltransferase: npt1 (2542272).
  Nicotinate D-ribonucleotide => Nicotinate D-ribonucleoside. Nicotinate D-ribonucleotide + H2O <=> Nicotinate D-ribonucleoside + Orthophosphate (R03346, EC 3.1.3.-). Catalysed by IMP and pyridine-specific 5'-nucleotidase: isn1 (2540344); pyrimidine and pyridine-specific 5'-nucleotidase: SPOM_SPAC24B11.05 (2541562).
  Nicotinate D-ribonucleoside <=> Nicotinate. Nicotinate D-ribonucleoside + Orthophosphate <=> Nicotinate + alpha-D-Ribose 1-phosphate + H+ (R02295, EC 2.4.2.1). Catalysed by purine-nucleoside phosphorylase: SPOM_SPAC1805.16C (2542435).
  Nicotinate D-ribonucleoside => Nicotinate D-ribonucleotide. Nicotinate D-ribonucleotide + ADP <=> Nicotinate D-ribonucleoside + ATP (R03347, EC 2.7.1.173). Catalysed by nicotinamide/nicotinate riboside kinase: nrk1 (2541315).
  Deamino-NAD+ => Nicotinate D-ribonucleotide. Deamino-NAD+ + H2O <=> AMP + Nicotinate D-ribonucleotide (R03004, EC 3.6.1.22). Catalysed by NAD+ diphosphatase: SPOM_SPBC1778.03C (2540122).
  NAD+ => Nicotinamide D-ribonucleotide. NAD+ + H2O <=> AMP + Nicotinamide D-ribonucleotide (R00103, EC 3.6.1.22). Catalysed by NAD+ diphosphatase: SPOM_SPBC1778.03C.
  Nicotinamide D-ribonucleotide <=> NAD+. ATP + Nicotinamide D-ribonucleotide <=> Diphosphate + NAD+ (R00137, EC 2.7.7.1, 2.7.7.18). Catalysed by nicotinamide mononucleotide adenylyltransferase: SPOM_SPAC806.06C; nicotinamide-nucleotide adenylyltransferase: SPOM_SPAC694.03.
  NAD+ => NADP+. ATP + NAD+ <=> ADP + NADP+ (R00104, EC 2.7.1.23). Catalysed by NAD+ kinase: SPOM_SPCC24B10.02C (2539251), SPOM_SPAC3H5.11 (2543649).
  NAD+ => Nicotinamide. NAD+ + Histone N6-acetyl-L-lysine + H2O <=> Nicotinamide + Histone-L-lysine + O-Acetyl-ADP-ribose + H+ (R10633, EC 2.3.1.286). Catalysed by NAD-dependent protein deacetylase SIR2: hst2 (2538868), hst4 (2542366), sir2 (3361342).
  NAD+ => Nicotinamide. NAD+ + Protein N6-acetyl-L-lysine + H2O <=> Nicotinamide + Protein lysine + O-Acetyl-ADP-ribose + H+ (R10634, EC 2.3.1.286). Catalysed by NAD-dependent protein deacetylase SIR2: hst2, hst4, sir2.
  Nicotinamide D-ribonucleotide => Nicotinamide-beta-riboside. Nicotinamide D-ribonucleotide + H2O <=> Nicotinamide-beta-riboside + Orthophosphate (R02323, EC 3.1.3.-). Catalysed by IMP and pyridine-specific 5'-nucleotidase: isn1; pyrimidine and pyridine-specific 5'-nucleotidase: SPOM_SPAC24B11.05.
  Nicotinamide-beta-riboside <=> Nicotinamide. Nicotinamide-beta-riboside + Orthophosphate <=> Nicotinamide + alpha-D-Ribose 1-phosphate (R02294, EC 2.4.2.1). Catalysed by purine-nucleoside phosphorylase: SPOM_SPAC1805.16C.
  Nicotinamide-beta-riboside => Nicotinamide D-ribonucleotide. ATP + Nicotinamide-beta-riboside <=> ADP + Nicotinamide D-ribonucleotide (R02324, EC 2.7.1.22). Catalysed by nicotinamide/nicotinate riboside kinase: nrk1.

Compounds on the reference map, across all species:
NAD+; NADP+; Pyruvate; Succinate; L-Aspartate; Glycerone phosphate; Fumarate; Nicotinamide; Propanoate; Succinate semialdehyde; Nicotinate; 4-Aminobutanoate; Nicotinamide D-ribonucleotide; Nicotine; Deamino-NAD+; 2,3-Dimethylmaleate; 6-Hydroxynicotinate; (S)-6-Hydroxynicotine; 2,5-Dihydroxypyridine; Nicotinate D-ribonucleotide; 6-Hydroxypseudooxynicotine; Maleic acid; Maleamate; Methylitaconate; 1-Methylnicotinamide; 2-Methyleneglutarate; (R)-6-Hydroxynicotine; 2,6-Dihydroxypyridine; Nicotinamide-beta-riboside; 2,3,6-Trihydroxypyridine; (2R,3S)-2,3-Dimethylmalate; Quinolinate; 6-Oxo-1,4,5,6-tetrahydronicotinate; Nicotinurate; Iminoaspartate; Nicotinate D-ribonucleoside; N1-Methyl-2-pyridone-5-carboxamide; N1-Methyl-4-pyridone-5-carboxamide; 1-Methylpyrrolinium; 2,6-Dihydroxynicotinate; 2,6-Dihydroxypseudooxynicotine; 4-Methylaminobutyrate; 2,6-Dihydroxy-N-methylmyosmine; Blue pigment; 2-Formylglutarate; (R)-Nicotine; (S)-2-(Hydroxymethyl)glutarate; N-Formylmaleamic acid; 4-Oxo-1-(3-pyridyl)-1-butanone; 3-Succinoylpyridine; 6-Hydroxy-3-succinoylpyridine; Pseudooxynicotine; 3,3'-Bipyridine-2,2',5,5',6,6'-hexol; 5-(N-Methyl-4,5-dihydro-1H-pyrrol-2-yl)pyridin-2-ol; N-Methylmyosmine

This pathway is Nicotinate and nicotinamide metabolism - Schizosaccharomyces pombe (fission yeast).
KEGG pathway spo00760
Class: Metabolism > Metabolism of cofactors and vitamins

Related pathways:
  Citrate cycle (TCA cycle); Alanine, aspartate and glutamate metabolism; Tryptophan metabolism; Pyruvate metabolism; C5-Branched dibasic acid metabolism

References:
  BEHRMAN EJ and STANIER RY. The bacterial oxidation of nicotinic acid. J Biol Chem 228:923-45 (1957)
  Alhapel A et al. Molecular and functional analysis of nicotinate catabolism in Eubacterium barkeri. Proc Natl Acad Sci U S A 103:12341-6 (2006) doi:10.1073/pnas.0601635103
  Baitsch D et al. Gene cluster on pAO1 of Arthrobacter nicotinovorans involved in degradation of the plant alkaloid nicotine: cloning, purification, and characterization of 2,6-dihydroxypyridine 3-hydroxylase. J Bacteriol 183:5262-7 (2001) doi:10.1128/JB.183.18.5262-5267.2001
  Sachelaru P et al. An alpha/beta-fold C--C bond hydrolase is involved in a central step of nicotine catabolism by Arthrobacter nicotinovorans. J Bacteriol 187:8516-9 (2005) doi:10.1128/JB.187.24.8516-8519.2005
  Gherna RL et al. The bacterial oxidation of nicotine. VI. The metabolism of 2,6-dihydroxypseudooxynicotine. J Biol Chem 240:3669-74 (1965) PMID:5835946
  Galeazzi L et al. Identification of nicotinamide mononucleotide deamidase of the bacterial pyridine nucleotide cycle reveals a novel broadly conserved amidohydrolase family. J Biol Chem 286:40365-75 (2011) doi:10.1074/jbc.M111.275818
